Amino acid biosynthesis

Organism: Prunus persica
Source: Plant Reactome R-PPE-5655122; GO: amino acid biosynthetic process (GO:0008652)

Inferred computationally, by protein orthology, from the curated rice pathway; names of forms and residue numbers follow that pathway's proteins.

Parent pathway: Amino acid metabolism
Contains the pathways:
- Alanine biosynthesis III
- Beta-alanine biosynthesis I
- Beta-alanine biosynthesis II
- Beta-alanine biosynthesis III
- Beta-alanine betaine biosynthesis
- Arginine biosynthesis
- Arginine biosynthesis II (acetyl cycle)
- Arginine degradation
- Asparagine biosynthesis
- Asparagine biosynthesis III
- Aspartate biosynthesis I
- Canavanine biosynthesis
- Citrulline biosynthesis
- Cysteine biosynthesis I
- Glutamate biosynthesis I
- Glutamate biosynthesis IV
- Glutamate biosynthesis V
- Glutamine biosynthesis I
- Glycine biosynthesis I
- Histidine biosynthesis I
- Homocysteine biosynthesis
- Homoserine biosynthesis
- Isoleucine biosynthesis from threonine
- Leucine biosynthesis
- Lysine biosynthesis I
- Lysine biosynthesis II
- Lysine biosynthesis VI
- Methionine biosynthesis II
- Ornithine biosynthesis
- Phenylalanine biosynthesis I
- Tryptophan biosynthesis
- Proline biosynthesis I
- Proline biosynthesis V (from arginine)
- Threonine biosynthesis from homoserine
- Valine biosynthesis
- Chorismate biosynthesis
- Glycine betaine biosynthesis III

Genes (sub-pathways included) (157): ACX4, LOC109949081, LOC109949257, LOC18765981, LOC18766018, LOC18766258, LOC18766373, LOC18766587, LOC18766803, LOC18767236, LOC18767254, LOC18767288, LOC18767574, LOC18767698, LOC18767795, LOC18767921, LOC18767997, LOC18768054, LOC18768363, LOC18768498, LOC18768639, LOC18768907, LOC18769021, LOC18769077, LOC18769310, LOC18769482, LOC18769541, LOC18769654, LOC18769757, LOC18769834, LOC18769985, LOC18770067, LOC18770200, LOC18770391, LOC18770525, LOC18770920, LOC18770979, LOC18771218, LOC18771283, LOC18771390, LOC18771555, LOC18771889, LOC18772194, LOC18772377, LOC18772536, LOC18772592, LOC18772669, LOC18772753, LOC18772763, LOC18772863, LOC18772878, LOC18772986, LOC18773202, LOC18773383, LOC18773416, LOC18773898, LOC18774242, LOC18774263, LOC18774393, LOC18774398, LOC18774422, LOC18774550, LOC18774982, LOC18775099, LOC18775205, LOC18776099, LOC18776120, LOC18776436, LOC18776639, LOC18776656, LOC18776898, LOC18777073, LOC18777206, LOC18777397, LOC18777636, LOC18778045, LOC18778082, LOC18778115, LOC18778148, LOC18778246, LOC18778538, LOC18778568, LOC18778759, LOC18779098, LOC18779102, LOC18779644, LOC18779919, LOC18780545, LOC18780610, LOC18780627, LOC18780955, LOC18781215, LOC18781433, LOC18781611, LOC18781978, LOC18782104, LOC18782155, LOC18782524, LOC18782681, LOC18782751, LOC18782817, LOC18782864, LOC18783045, LOC18783516, LOC18783639, LOC18783736, LOC18783912, LOC18784355, LOC18784424, LOC18784593, LOC18784632, LOC18784840, LOC18785174, LOC18785469, LOC18785562, LOC18785878, LOC18786763, LOC18786788, LOC18787435, LOC18788518, LOC18788742, LOC18788763, LOC18788805, LOC18788820, LOC18788993, LOC18789124, LOC18789212, LOC18789427, LOC18789451, LOC18789488, LOC18789734, LOC18789787, LOC18790198, LOC18790222, LOC18790558, LOC18790831, LOC18790849, LOC18790892, LOC18790894, LOC18791014, LOC18791688, LOC18791698, LOC18792086, LOC18792295, LOC18792572, LOC18792728, LOC18793879, OAS-TL, PRUPE_1G259000, PRUPE_1G509500, PRUPE_3G037100, PRUPE_3G144400, PRUPE_5G166800, PRUPE_6G096900, PRUPE_6G116600, PRUPE_8G013100, SAT